Organism: Tepidimonas thermarum. Proteins placed by automatic annotation (unreviewed entries).

Sub-pathway: L-homocysteine from S-adenosyl-L-homocysteine
Step 1 of 1: adenosylhomocysteinase (EC 3.13.2.1). Genes: ahcY (Tther_00198, A0A554X895)
  S-adenosyl-L-homocysteine + H2O = L-homocysteine + adenosine [RHEA:21708]

Pathway: L-homocysteine biosynthesis (amino-acid biosynthesis) in Tepidimonas thermarum.
